# Cornified envelope formation - Lysobacter yananisis
KEGG pathway lya04382
Organism: Lysobacter yananisis (Prokaryotes > Bacteria > other Gammaproteobacteria > Lysobacter)
The steps and any description are KEGG's general ones. This genome's genes are matched to them by orthology.
Class: Organismal Systems > Development and regeneration

Genes
- RDV84_04145: protein-arginine deiminase family protein [K01481; EC 3.5.3.15]
- RDV84_22610: aromatic amino acid lyase [K01745; EC 4.3.1.3]
